TCA cycle in Candidatus Tachikawaea gelatinosa UwTKB

Genome GCF_000828815.1 (Gammaproteobacteria); 2 of 16 orthologous groups present.

- LeuB, Isocitrate dehydrogenase (COG0473; EC 1.1.1.42): TGUWTKB_RS01135 (WP_041062710.1, 365 aa)
  D-threo-isocitrate + NADP(+) = 2-oxoglutarate + CO2 + NADPH
- SucA, 2-oxoglutarate dehydrogenase complex, dehydrogenase (E1) component (COG0567; EC 1.2.4.2): TGUWTKB_RS01765 (WP_041062987.1, 917 aa)
  N(6)-[(R)-lipoyl]-L-lysyl-[protein] + 2-oxoglutarate + H(+) = N(6)-[(R)-S(8)-succinyldihydrolipoyl]-L-lysyl-[protein] + CO2
Not found in this genome: GltA (COG0372), AcnA (COG1048), AcnB (COG1049), Icd (COG0538), IcdM (COG2838), SucD (COG0074), SucC (COG0045), SdhA (COG1053), SdhB/FrdB (COG0479), TtdA (COG1951), FumA (COG1838), FumC (COG0114), Mdh (COG0039), AllD (COG2055)
